Pathway: Basal transcription factors - Nicotiana sylvestris (wood tobacco)
KEGG pathway nsy03022
Organism: Nicotiana sylvestris (wood tobacco) (Eukaryotes > Plants > Eudicots > Nightshade family)
Projected from a reference pathway through KEGG orthologs, so not all of it need apply to this organism.
Class: Genetic Information Processing > Transcription

[Genes]
  104235265: transcription initiation factor IIA large subunit-like [K03122]
  104248843: transcription initiation factor IIA subunit 2 [K03123]
  104222570: transcription initiation factor IIB-2-like [K03124]
  104222571: transcription initiation factor IIB-2 [K03124]
  104231574: transcription initiation factor IIB-2-like [K03124]
  104238614: plant-specific TFIIB-related protein 1 [K03124]
  104241905: TATA-box-binding protein isoform X1 [K03120]
  104243640: TATA-box-binding protein [K03120]
  104234090: transcription initiation factor TFIID subunit 1 isoform X1 [K03125; EC 2.3.1.48, 2.7.11.1]
  104235781: transcription initiation factor TFIID subunit 2 isoform X1 [K03128]
  104241198: transcription initiation factor TFIID subunit 7 [K03132]
  104220256: transcription initiation factor TFIID subunit 8-like [K14649]
  104232789: transcription initiation factor TFIID subunit 8 [K14649]
  104239594: transcription initiation factor TFIID subunit 8 [K14649]
  104216191: transcription initiation factor TFIID subunit 10-like [K03134]
  104216642: transcription initiation factor TFIID subunit 10 isoform X1 [K03134]
  104242277: transcription initiation factor TFIID subunit 5 [K03130]
  104216226: transcription initiation factor TFIID subunit 4b-like isoform X1 [K03129]
  104238410: transcription initiation factor TFIID subunit 4b-like isoform X1 [K03129]
  104243115: transcription initiation factor TFIID subunit 12 [K03126]
  104246055: transcription initiation factor TFIID subunit 12b [K03126]
  104249957: transcription initiation factor TFIID subunit 12b-like [K03126]
  104216655: transcription initiation factor TFIID subunit 6-like isoform X1 [K03131]
  104218489: transcription initiation factor TFIID subunit 6-like [K03131]
  104218638: transcription initiation factor TFIID subunit 9 [K03133]
  104239598: transcription initiation factor TFIID subunit 11-like [K03135]
  104216835: transcription initiation factor TFIID subunit 13 [K03127]
  104214306: uncharacterized protein [K03136]
  104238483: uncharacterized protein [K03137]
  104210488: transcription initiation factor IIF subunit alpha isoform X2 [K03138]
  104245121: uncharacterized protein [K03139; EC 5.6.2.-]
  104250013: transcription initiation factor IIF subunit beta [K03139; EC 5.6.2.-]
  104211237: general transcription and DNA repair factor IIH subunit TFB1-1 isoform X1 [K03141]
  104227221: general transcription factor IIH subunit 2 [K03142]
  104226344: general transcription and DNA repair factor IIH subunit TFB4 [K03143]
  104214900: general transcription and DNA repair factor IIH subunit TFB2 [K03144]
  104228488: general transcription and DNA repair factor IIH helicase/translocase subunit XPB1-like [K10843; EC 5.6.2.4]
  104237893: general transcription and DNA repair factor IIH helicase/translocase subunit XPB1 [K10843; EC 5.6.2.4]
  104235241: general transcription and DNA repair factor IIH helicase subunit XPD [K10844; EC 5.6.2.3]
  104232593: general transcription and DNA repair factor IIH subunit TFB5-like [K10845]
  104246667: general transcription and DNA repair factor IIH subunit TFB5-like [K10845]
  104237889: cyclin-dependent kinase D-3-like isoform X1 [K02202; EC 2.7.11.22, 2.7.11.23]
  104216425: uncharacterized protein [K10842]
  104212638: cyclin-H1-1-like [K06634]
  104245637: cyclin-H1-1 isoform X1 [K06634]
